PlantSEED subsystem: Carboxylate transport

Organism: Volvox carteri. PlantSEED functional roles with their genes and reactions; genes were assigned by protein similarity to curated Arabidopsis enzymes.

Mitochondrial pyruvate carrier (TC 2.A.105)
  genes: Vocar20008905m
  Pyruvate [outside] + H+ [outside] <=> Pyruvate [inside] + H+ [inside]

Class: Central Carbon; Transport